Peptidoglycan biosynthesis in Brucella melitensis bv. 1 str. 16M

Class: Cell wall biogenesis. Proteins placed by automatic annotation (unreviewed entries).

Member: peptidoglycan glycosyltransferase (EC 2.4.99.28). Genes: BMEI1831 (Q8YEP7), BMEI1351 (Q8YG11), BMEI1055 (Q8YGV2)
  [GlcNAc-(1->4)-Mur2Ac(oyl-L-Ala-gamma-D-Glu-L-Lys-D-Ala-D-Ala)](n)-di-trans,octa-cis-undecaprenyl diphosphate + beta-D-GlcNAc-(1->4)-Mur2Ac(oyl-L-Ala-gamma-D-Glu-L-Lys-D-Ala-D-Ala)-di-trans,octa-cis-undecaprenyl diphosphate = [GlcNAc-(1->4)-Mur2Ac(oyl-L-Ala-gamma-D-Glu-L-Lys-D-Ala-D-Ala)](n+1)-di-trans,octa-cis-undecaprenyl diphosphate + di-trans,octa-cis-undecaprenyl diphosphate + H(+) [RHEA:23708]
Member: UDP-N-acetylmuramoyl-tripeptide--D-alanyl-D-alanine ligase (EC 6.3.2.10). Genes: murF (BMEI0575, Q8YI70)
  D-alanyl-D-alanine + UDP-N-acetyl-alpha-D-muramoyl-L-alanyl-gamma-D-glutamyl-meso-2,6-diaminopimelate + ATP = UDP-N-acetyl-alpha-D-muramoyl-L-alanyl-gamma-D-glutamyl-meso-2,6-diaminopimeloyl-D-alanyl-D-alanine + ADP + phosphate + H(+) [RHEA:28374]
Other members. Genes: BMEII1059 (Q8YB42), BMEI1893 (Q8YEI5), BMEI1809 (Q8YER8), murJ (BMEI1805, Q8YES2), BMEI1369 (Q8YFZ3), BMEI1193 (Q8YGG6), BMEI1014 (Q8YGZ1), BMEI0990 (Q8YH14), BMEI0848 (Q8YHF3), BMEI0196 (Q8YJ90), BMEI0038 (Q8YJP4)
